Organism: Aeribacillus pallidus KCTC3564, genome GCF_002243625.1 (Bacilli); 7 of 12 orthologous groups of one pathway present.

- RlmH, 23S rRNA pseudoU1915 N3-methylase RlmH (COG1576; EC 2.1.1.177): AP3564_RS04815 (WP_094244806.1, 159 aa)
- RlmL, 23S rRNA G2445 N2-methylase RlmL (COG0116; EC 2.1.1.173): AP3564_RS17340 (WP_094246109.1, 381 aa)
- RlmN, 23S rRNA A2503 and tRNA A37 adenine C2-methylase RlmN (COG0820; EC 2.1.1.192): AP3564_RS16870 (WP_094246071.1, 354 aa)
- RlhA, 23S rRNA C2501 and tRNA U34 5'-hydroxylation protein RlhA/YrrN/YrrO (COG0826): AP3564_RS19070 (WP_063388000.1, 423 aa), AP3564_RS19075 (WP_094246259.1, 309 aa)
- RluA, 23S rRNA- or tRNA-specific pseudouridine synthase RluA (COG0564; EC 5.4.99.28;EC 5.4.99.29): AP3564_RS10405 (WP_094245351.1, 299 aa), AP3564_RS14035 (WP_232515530.1, 341 aa), AP3564_RS17010 (WP_094246083.1, 304 aa)
- MrnC, 23S rRNA maturation mini-RNase III (COG1939; EC 3.1.26.-): AP3564_RS05755 (WP_066247904.1, 142 aa)
- YhaM, 23S rRNA maturation 3'-5' exoribonuclease YhaM (COG3481): AP3564_RS03175 (WP_094244626.1, 314 aa)
Not found in this genome: RlmE (COG0293), RlmF (COG3129), RlmJ (COG2961), RlmK (COG1092), RlmM (COG2933)

Pathway or system: 23S rRNA modification.
